# Peroxisome - Fomitiporia mediterranea
KEGG pathway fme04146
Organism: Fomitiporia mediterranea (Eukaryotes > Fungi > Basidiomycetes > Agaricomycetes)
The steps and any description are KEGG's general ones. This genome's genes are matched to them by orthology.
Class: Cellular Processes > Transport and catabolism

Peroxisomes are essential organelles that play a key role in redox signalling and lipid homeostasis. They contribute to many crucial metabolic processes such as fatty acid oxidation, biosynthesis of ether lipids and free radical detoxification. The biogenesis of peroxisomes starts with the early peroxins PEX3, PEX16 and PEX19 and proceeds via several steps. The import of membrane proteins into peroxisomes needs PEX19 for recognition, targeting and insertion via docking at PEX3. Matrix proteins in the cytosol are recognized by peroxisomal targeting signals (PTS) and transported to the docking complex at the peroxisomal membrane. Peroxisomes' deficiencies lead to severe and often fatal inherited peroxisomal disorders (PD). PDs are usually classified in two groups. The first group is disorders of peroxisome biogenesis which include Zellweger syndrome, and the second group is single peroxisomal enzyme deficiencies.

## Interactions and regulation (reference wiring, genes placed by orthology)
- FOMMEDRAFT_129343 [PEX1] is linked to FOMMEDRAFT_109196 [PEX6] (relation type not given).
- FOMMEDRAFT_109994 [PEX7] is linked to FOMMEDRAFT_134232 [PEX5]/FOMMEDRAFT_85296 [PEX5] (relation type not given).
- FOMMEDRAFT_134232 [PEX5]/FOMMEDRAFT_85296 [PEX5] is linked to FOMMEDRAFT_106129 [PEX14] (relation type not given).
- FOMMEDRAFT_61926 [PEX13] is linked to FOMMEDRAFT_106129 [PEX14] (relation type not given).

## Genes
- FOMMEDRAFT_19398: peroxisomal membrane protein PEX16 [K13335]
- FOMMEDRAFT_147078: hypothetical protein [K13336]
- FOMMEDRAFT_116954: Pex19-domain-containing protein [K13337]
- FOMMEDRAFT_129343: AAA-domain-containing protein [K13338; EC 3.6.4.-]
- FOMMEDRAFT_109196: AAA-domain-containing protein [K13339; EC 3.6.4.-]
- FOMMEDRAFT_109994: WD40 repeat-like protein [K13341]
- FOMMEDRAFT_134232: TPR-like protein [K13342]
- FOMMEDRAFT_85296: TPR-like protein [K13342]
- FOMMEDRAFT_106129: hypothetical protein [K13343]
- FOMMEDRAFT_61926: hypothetical protein [K13344]
- FOMMEDRAFT_167453: hypothetical protein [K13346; EC 2.3.2.27]
- FOMMEDRAFT_111183: hypothetical protein [K06664; EC 2.3.2.27, 2.3.2.36]
- FOMMEDRAFT_19367: hypothetical protein [K13347]
- FOMMEDRAFT_107423: hypothetical protein [K13348]
- FOMMEDRAFT_83316: hypothetical protein [K13348]
- FOMMEDRAFT_106955: peroxisomal membrane protein 4 [K13350]
- FOMMEDRAFT_19191: PEX11-domain-containing protein [K13352]
- FOMMEDRAFT_165292: adenine nucleotide transporter [K13354]
- FOMMEDRAFT_21377: mitochondrial carrier [K13354]
- FOMMEDRAFT_25279: mitochondrial carrier [K13354]
- FOMMEDRAFT_117955: CoA-transferase family III [K01796; EC 5.1.99.4]
- FOMMEDRAFT_156422: phytanoyl-CoA dioxygenase [K00477; EC 1.14.11.18]
- FOMMEDRAFT_120067: peroxisomal oxidase [K00232; EC 1.3.3.6]
- FOMMEDRAFT_19615: hypothetical protein [K00232; EC 1.3.3.6]
- FOMMEDRAFT_19696: thiolase-like protein [K08764; EC 2.3.1.176]
- FOMMEDRAFT_106236: thiolase [K07513; EC 2.3.1.16]
- FOMMEDRAFT_120897: thiolase [K07513; EC 2.3.1.16]
- FOMMEDRAFT_130452: thiolase [K07513; EC 2.3.1.16]
- FOMMEDRAFT_122494: NAD-binding protein [K13237; EC 1.3.1.124]
- FOMMEDRAFT_146473: ClpP/crotonase [K12663; EC 5.3.3.21]
- FOMMEDRAFT_106750: adrenoleukodystrophy protein [K15628; EC 7.6.2.4]
- FOMMEDRAFT_17828: hypothetical protein [K15628; EC 7.6.2.4]
- FOMMEDRAFT_119392: hypothetical protein [K01897; EC 6.2.1.3]
- FOMMEDRAFT_18037: acetyl-CoA synthetase-like protein [K01897; EC 6.2.1.3]
- FOMMEDRAFT_18549: long-chain-fatty-acid-CoA-ligase [K01897; EC 6.2.1.3]
- FOMMEDRAFT_77605: ClpP/crotonase [K13239; EC 5.3.3.8]
- FOMMEDRAFT_130019: hypothetical protein [K03426; EC 3.6.1.22]
- FOMMEDRAFT_19958: hypothetical protein [K03426; EC 3.6.1.22]
- FOMMEDRAFT_111996: acyltransferase ChoActase/COT/CPT [K00624; EC 2.3.1.7]
- FOMMEDRAFT_24039: acyltransferase ChoActase/COT/CPT [K00624; EC 2.3.1.7]
- FOMMEDRAFT_74334: carnitine acetyl transferase [K00624; EC 2.3.1.7]
- FOMMEDRAFT_75613: carnitine acetyltransferase [K00624; EC 2.3.1.7]
- FOMMEDRAFT_16209: PLP-dependent transferase [K00830; EC 2.6.1.44, 2.6.1.45, 2.6.1.51]
- FOMMEDRAFT_154908: FAD dependent oxidoreductase [K00273; EC 1.4.3.3]
- FOMMEDRAFT_161622: D-aspartate oxidase [K00273; EC 1.4.3.3]
- FOMMEDRAFT_16963: isocitrate dehydrogenase [K00031; EC 1.1.1.42]
- FOMMEDRAFT_131031: FAD dependent oxidoreductase [K00306; EC 1.5.3.1, 1.5.3.7]
- FOMMEDRAFT_109091: aldolase [K01640; EC 4.1.3.4]
- FOMMEDRAFT_167553: catalase-domain-containing protein [K03781; EC 1.11.1.6]
- FOMMEDRAFT_74816: catalase [K03781; EC 1.11.1.6]
- FOMMEDRAFT_129657: copper zinc superoxide dismutase [K04565; EC 1.15.1.1]
- FOMMEDRAFT_29082: manganese superoxide dismutase [K04564; EC 1.15.1.1]
- FOMMEDRAFT_80585: Mn superoxide dismutase [K04564; EC 1.15.1.1]
- FOMMEDRAFT_106649: alpha/beta-hydrolase [K08726; EC 3.3.2.10, 3.1.3.76]
- FOMMEDRAFT_127219: alpha/beta-hydrolase [K08726; EC 3.3.2.10, 3.1.3.76]
- FOMMEDRAFT_135095: alpha/beta-hydrolase [K08726; EC 3.3.2.10, 3.1.3.76]
